# Mitophagy - animal - Mesocricetus auratus (golden hamster)
KEGG pathway maua04137
Organism: Mesocricetus auratus (golden hamster) (Eukaryotes > Animals > Mammals > Rodents)
The steps and any description are KEGG's general ones. This genome's genes are matched to them by orthology.
Class: Cellular Processes > Transport and catabolism

Mitochondria act as the energy powerhouse of the cell, and are essential for eukaryotic cells to grow and function normally. However, deleterious byproducts of oxidative phosphorylation process called reactive oxidative species (ROS) lead to mitochondrial dysfunction. If the damage is too excessive to be repaired, such mitochondria are selectively recognized and targeted for degradation by a specific mode of autophagy, termed mitophagy. The loss of the mitochondrial membrane potential can induce mitophagy, involving the kinase PINK1 and the E3 ligase Parkin. PINK1 serves as the sensor for the mitochondrial depolarization and recruits Parkin, followed by ubiquitin-dependent recruitment of mitophagy receptors. There are also several PINK1/Parkin-independent mitophagy pathways, in which a group of LIR-containing receptors are required in response to different stimuli. Mitophagy contributes to the maintenance of a healthy mitochondrial network and the prevention of programmed cell death.

Interactions and regulation (reference wiring, genes placed by orthology)
- Amfr activates the complex of Uba52 group (Uba52, Rps27a, Ubb, Ubc, 101823019 [RP-L40e], 121139105 [RP-S27Ae]) + Mfn1 group (Mfn1, Mfn2, Rhot1, Rhot2, Fkbp8, Tomm70) by ubiquitination.
- Smurf2/Smurf1 activates the complex of Uba52 group + Mfn1 group by ubiquitination.
- Traf2 activates the complex of Uba52 group + Mfn1 group by ubiquitination.
- Marchf5 activates the complex of Uba52 group + Mfn1 group by ubiquitination.
- Ambra1 activates Pink1 and Huwe1.
- Pink1 activates Bcl2l1 by phosphorylation.
- Bcl2l1 inhibits Pgam5.
- Pgam5 inhibits Fundc1 by dephosphorylation.
- Fundc1 binds Gabarapl1 group (Gabarapl1, Gabarap, Gabarapl2, Map1lc3b, Map1lc3a).
- Huwe1 activates the complex of Uba52 group + Mfn1 group by ubiquitination.
- The complex of Pink1 + Tomm40/Tomm40l + Tomm70 + Tomm20l group (Tomm20l, Tomm20, 101832546 [TOM20], 101843405 [TOM20]) + Tomm7 activates Siah1/121139999 [SIAH1], Arih1 and Becn1.
- The complex of Pink1 + Tomm40/Tomm40l + Tomm70 + Tomm20l group + Tomm7 activates Prkn by phosphorylation.
- Arih1 activates the complex of Uba52 group + Mfn1 group by ubiquitination.
- Siah1/121139999 [SIAH1] activates the complex of Uba52 group + Mfn1 group by ubiquitination.
- Prkn activates the complex of Uba52 group + Mfn1 group by ubiquitination.
- Prkn inhibits Mfn2.
- Mfn2 binds Opa1.
- Mul1 activates the complex of Uba52 group + Mfn1 group by ubiquitination.
- Tbk1 activates Sqstm1, Calcoco2 and Optn by phosphorylation.
- Calcoco2 binds Gabarapl1 group.
- Sqstm1 binds Gabarapl1 group.
- Optn binds Gabarapl1 group.
- Usp8 activates Prkn.
- Usp15 inhibits Mfn1 group.
- Mfn1 group binds Tax1bp1, Sqstm1, Calcoco2, Optn and Nbr1.
- Tax1bp1 binds Gabarapl1 group.
- Nbr1 binds Gabarapl1 group.
- Usp30 inhibits Mfn1 group.
- Csnk2a1 group (Csnk2a1, Csnk2a2, Csnk2b, 121136945 [CSNK2A]) inhibits Fundc1 by phosphorylation.
- Src inhibits Fundc1 by phosphorylation.
- Ulk1 activates Fundc1, Bnip3/101833362 [BNIP3] and Bnip3l by phosphorylation.
- Bnip3l binds Gabarapl1 group.
- Bnip3/101833362 [BNIP3] binds Gabarapl1 group.
- Eif2ak3 phosphorylates Eif2s1.
- Eif2s1 activates Atf4.
- Atf4 induces expression of Prkn.
- Hras group (Hras, Kras, Nras, Mras, Rras, Rras2, 121137054 [NRAS]) indirectly activates Hif1a.
- Hif1a induces expression of Bnip3/101833362 [BNIP3] and Bnip3l.
- Mapk8/Mapk9/Mapk10 activates Jun by phosphorylation.
- E2f1 induces expression of Bnip3/101833362 [BNIP3].
- Rela represses expression of Bnip3/101833362 [BNIP3].
- Bcl2l13 binds Gabarapl1 group.
- Fkbp8 binds Gabarapl1 group.
- Mul1 binds Gabarapl1 group.
- Samm50 binds Gabarapl1 group.
- Phb2 binds Gabarapl1 group.
- Nlrx1 binds Gabarapl1 group.
- Mtx3/Mtx2/Mtx1 binds Gabarapl1 group.
- Foxo3 activates Cited2.
- Cited2 represses expression of Bnip3l.
- Sp1 induces expression of Bnip3l.
- Tp53 induces expression of Bnip3l.
- Rabgef1 activates Rab5a/Rab5b/Rab5c.
- The complex of Mon1b/Mon1a + Ccz1 activates Rab7a/Rab7b.
- Prkn indirectly activates Mitf, Tfeb and Tfe3.
- Fis1 activates Tbc1d15/Tbc1d17.
- Tbc1d15/Tbc1d17 activates Rab7a/Rab7b.

Genes
- Hras (101838968): GTPase HRas isoform X1 [K02833]
- 101823019: ubiquitin-like isoform X1 [K02927]
- Uba52 (101832155): ubiquitin-60S ribosomal protein L40 [K02927]
- Rps27a (101822924): ubiquitin-40S ribosomal protein S27a [K02977]
- 121139105: ubiquitin [K02977]
- Csnk2a1 (101826793): LOW QUALITY PROTEIN: casein kinase II subunit alpha [K03097; EC 2.7.11.1]
- Csnk2a2 (101842272): casein kinase II subunit alpha' isoform X1 [K03097; EC 2.7.11.1]
- 121136945: casein kinase II subunit alpha'-like isoform X1 [K03097; EC 2.7.11.1]
- Csnk2b (101824764): casein kinase II subunit beta isoform X2 [K03115]
- Traf2 (101823322): TNF receptor-associated factor 2 isoform X3 [K03173; EC 2.3.2.27]
- Eif2s1 (101827052): eukaryotic translation initiation factor 2 subunit 1 [K03237]
- Atf4 (101834246): cyclic AMP-dependent transcription factor ATF-4 [K04374]
- Mapk8 (101827071): mitogen-activated protein kinase 8 isoform X1 [K04440; EC 2.7.11.24]
- Mapk9 (101832187): mitogen-activated protein kinase 9 isoform X1 [K04440; EC 2.7.11.24]
- Mapk10 (101841730): mitogen-activated protein kinase 10 isoform X1 [K04440; EC 2.7.11.24]
- Jun (101829259): transcription factor AP-1 [K04448]
- Tp53 (101833915): cellular tumor antigen p53 [K04451]
- Siah1 (101842811): E3 ubiquitin-protein ligase SIAH1 isoform X1 [K04506; EC 2.3.2.27]
- 121139999: E3 ubiquitin-protein ligase SIAH1A-like [K04506; EC 2.3.2.27]
- Prkn (101825108): E3 ubiquitin-protein ligase parkin isoform X1 [K04556; EC 2.3.2.31]
- Bcl2l1 (101834682): bcl-2-like protein 1 [K04570]
- Smurf2 (101831395): E3 ubiquitin-protein ligase SMURF2 [K04678; EC 2.3.2.26]
- Smurf1 (101838251): E3 ubiquitin-protein ligase SMURF1 isoform X1 [K04678; EC 2.3.2.26]
- Sp1 (101842935): transcription factor Sp1 isoform X1 [K04684]
- Rela (101831177): transcription factor p65 isoform X1 [K04735]
- Tbk1 (101842633): LOW QUALITY PROTEIN: serine/threonine-protein kinase TBK1 [K05410; EC 2.7.11.10]
- Pink1 (101830271): serine/threonine-protein kinase PINK1, mitochondrial [K05688; EC 2.7.11.1]
- Src (101834139): proto-oncogene tyrosine-protein kinase Src isoform X1 [K05704; EC 2.7.10.2]
- Mfn2 (101840032): mitofusin-2 isoform X1 [K06030; EC 3.6.5.-]
- Samm50 (101843656): sorting and assembly machinery component 50 homolog [K07277]
- Kras (101835944): GTPase KRas isoform X1 [K07827]
- Nras (101841999): GTPase NRas isoform X1 [K07828]
- 121137054: GTPase NRas-like [K07828]
- Rras (101826841): ras-related protein R-Ras [K07829]
- Rras2 (101833340): ras-related protein R-Ras2 [K07830]
- Mras (101824687): ras-related protein M-Ras [K07831]
- Rhot1 (101825492): mitochondrial Rho GTPase 1 [K07870; EC 3.6.5.-]
- Rhot2 (101831079): mitochondrial Rho GTPase 2 [K07871; EC 3.6.5.-]
- Rab5a (101838485): ras-related protein Rab-5A [K07887]
- Rab5b (101822596): ras-related protein Rab-5B [K07888]
- Rab5c (101833039): ras-related protein Rab-5C [K07889]
- Rab7a (101839102): ras-related protein Rab-7a [K07897; EC 3.6.5.2]
- Rab7b (101837356): ras-related protein Rab-7b [K07898]
- Hif1a (101833248): hypoxia-inducible factor 1-alpha isoform X1 [K08268]
- Becn1 (101828265): beclin-1 isoform X1 [K08334]
- Gabarapl1 (101824138): gamma-aminobutyric acid receptor-associated protein-like 1 [K08341]
- Gabarap (101826430): gamma-aminobutyric acid receptor-associated protein [K08341]
- Gabarapl2 (101827241): gamma-aminobutyric acid receptor-associated protein-like 2 [K08341]
- Ubb (106020901): polyubiquitin-B [K08770]
- Ubc (106021984): polyubiquitin-C [K08770]
- Eif2ak3 (101843225): eukaryotic translation initiation factor 2-alpha kinase 3 [K08860; EC 2.7.11.1]
- Tfe3 (101832678): transcription factor E3 isoform X3 [K09105]
- Foxo3 (101826007): forkhead box protein O3 [K09408]
- Mitf (101823465): microphthalmia-associated transcription factor [K09455]
- Fkbp8 (101831632): peptidyl-prolyl cis-trans isomerase FKBP8 isoform X1 [K09574; EC 5.2.1.8]
- Map1lc3b (101841542): microtubule-associated proteins 1A/1B light chain 3B [K10435]
- Map1lc3a (101843838): microtubule-associated proteins 1A/1B light chain 3A [K10435]
- Huwe1 (101837915): E3 ubiquitin-protein ligase HUWE1 isoform X12 [K10592; EC 2.3.2.26]
- Amfr (101823213): E3 ubiquitin-protein ligase AMFR isoform X1 [K10636; EC 2.3.2.36]
- Marchf5 (101838169): E3 ubiquitin-protein ligase MARCHF5 isoform X1 [K10660; EC 2.3.2.27]
- Tomm40 (101825286): mitochondrial import receptor subunit TOM40 homolog [K11518]
- Tomm40l (101837398): mitochondrial import receptor subunit TOM40B [K11518]
- Usp8 (101843466): ubiquitin carboxyl-terminal hydrolase 8 isoform X1 [K11839; EC 3.4.19.12]
- Usp30 (101823747): ubiquitin carboxyl-terminal hydrolase 30 isoform X1 [K11851; EC 3.4.19.12]
- Arih1 (101834447): E3 ubiquitin-protein ligase ARIH1 isoform X1 [K11968; EC 2.3.2.31]
- Nlrx1 (106021082): NLR family member X1 [K12653]
- Vcp (101836911): transitional endoplasmic reticulum ATPase [K13525]
- Sqstm1 (101829794): sequestosome-1 isoform X1 [K14381]
- 101833362: BCL2/adenovirus E1B 19 kDa protein-interacting protein 3 [K15464]
- Bnip3 (106022085): BCL2/adenovirus E1B 19 kDa protein-interacting protein 3 [K15464]
- Bnip3l (101832990): BCL2/adenovirus E1B 19 kDa protein-interacting protein 3-like isoform X1 [K15465]
- Bcl2l13 (101828776): Bcl-2-like protein 13 [K15485]
- Tfeb (101831663): LOW QUALITY PROTEIN: transcription factor EB [K15590]
- Pgam5 (101841936): serine/threonine-protein phosphatase PGAM5, mitochondrial isoform X1 [K15637; EC 3.1.3.16]
- Mul1 (101830809): mitochondrial ubiquitin ligase activator of NFKB 1 [K15688; EC 2.3.2.27]
- Opa1 (101825662): dynamin-like 120 kDa protein, mitochondrial isoform X1 [K17079; EC 3.6.5.5]
- Phb2 (101822363): prohibitin-2 [K17081]
- E2f1 (101831709): transcription factor E2F1 [K17454]
- Tomm70 (101832642): mitochondrial import receptor subunit TOM70 [K17768]
- 101832546: mitochondrial import receptor subunit TOM20 homolog [K17770]
- Tomm20l (101833933): TOMM20-like protein 1 [K17770]
- 101843405: mitochondrial import receptor subunit TOM20 homolog [K17770]
- Tomm20 (101844602): mitochondrial import receptor subunit TOM20 homolog [K17770]
- Tomm7 (101839709): mitochondrial import receptor subunit TOM7 homolog [K17771]
- Mtx3 (101827636): metaxin [K17776]
- Mtx2 (101832149): metaxin [K17776]
- Mtx1 (101834655): metaxin [K17776]
- Atg9b (101838024): LOW QUALITY PROTEIN: autophagy-related protein 9B [K17907]
- Atg9a (106021171): autophagy-related protein 9A isoform X1 [K17907]
- Fis1 (101825506): mitochondrial fission 1 protein [K17969]
- Ambra1 (101843441): activating molecule in BECN1-regulated autophagy protein 1 isoform X1 [K17985]
- Fundc1 (101824554): FUN14 domain-containing protein 1 [K17986]
- Nbr1 (101840640): next to BRCA1 gene 1 protein isoform X1 [K17987]
- Tbc1d17 (101831710): TBC1 domain family member 17 isoform X2 [K19945]
- Optn (101828837): optineurin isoform X1 [K19946]
- Rabgef1 (101837540): rab5 GDP/GTP exchange factor isoform X1 [K20131]
- Tbc1d15 (101839325): TBC1 domain family member 15 isoform X1 [K20168]
- Mon1b (101828277): vacuolar fusion protein MON1 homolog B [K20195]
- Mon1a (101834024): vacuolar fusion protein MON1 homolog A [K20195]
- Usp15 (101835527): ubiquitin carboxyl-terminal hydrolase 15 isoform X1 [K21343; EC 3.4.19.12]
- Tax1bp1 (101831365): tax1-binding protein 1 isoform X1 [K21347]
- Calcoco2 (101841360): calcium-binding and coiled-coil domain-containing protein 2 [K21348]
- Mfn1 (101843206): mitofusin 1 [K21356; EC 3.6.5.-]
- Ulk1 (101822707): serine/threonine-protein kinase ULK1 isoform X1 [K21357; EC 2.7.11.1]
- Cited2 (101837652): Cbp/p300-interacting transactivator 2 [K21361]
- Ccz1 (101838250): vacuolar fusion protein CCZ1 homolog [K27045]
